Organism: Glycine max
Source: MapMan bin assignment (MapMan store resource 533)

Genes assigned to this bin (1):
- LOC100527617 (anaphase-promoting complex subunit 4)

MapMan bin: Cell division > cell cycle organisation > metaphase to anaphase transition > Anaphase-Promoting Complex/Cyclosome (APC/C)-dependent ubiquitination > APC/C E3 ubiquitin protein ligase complex > platform subcomplex > component APC4
Identifier: 13.2.4.1.1.1.2
Parent bin: Cell division > cell cycle organisation > metaphase to anaphase transition > Anaphase-Promoting Complex/Cyclosome (APC/C)-dependent ubiquitination > APC/C E3 ubiquitin protein ligase complex > platform subcomplex
